Organism: Proteiniborus ethanoligenes. Proteins placed by automatic annotation (unreviewed entries).

Sub-pathway: glycine from L-serine
Step 1 of 1: glycine hydroxymethyltransferase (EC 2.1.2.1). Genes: glyA (SAMN05660462_02075, A0A1H3QS47)
  (6R)-5,10-methylene-5,6,7,8-tetrahydrofolate + glycine + H2O = (6S)-5,6,7,8-tetrahydrofolate + L-serine [RHEA:15481]

Pathway: glycine biosynthesis (amino-acid biosynthesis) in Proteiniborus ethanoligenes.
